Protein biosynthesis > organelle machinery > plastidial ribosome > plastidial ribosome-associated proteins > ribosome biogenesis factor (RsgA)
Oropetium thomaeum, MapMan bin assignment (PLAZA 5.0)

Identifier: 17.7.2.3.4
Parent bin: Protein biosynthesis > organelle machinery > plastidial ribosome > plastidial ribosome-associated proteins

Genes assigned to this bin (1):
- Ot_Chr6_g08824
